Glycerol degradation via glycerol kinase pathway in Calocera viscosa TUFC12733

Class: Polyol metabolism. Proteins placed by automatic annotation (unreviewed entries).

Other members. Genes: CALVIDRAFT_120996 (A0A167MB31)
